Histidine metabolism in Kingella oralis ATCC 51147
Subsystem of AGORA2 Kingella oralis ATCC 51147, a genome-scale metabolic model of Kingella oralis ATCC 51147, version 2.01. It holds 14 reactions and 13 genes.
Reactions are grouped by the subsystem they have in other AGORA2 strains.

1. ATP phosphoribosyltransferase, EC 2.4.2.17
   ATP + 5-Phospho-alpha-D-ribose 1-diphosphate => Diphosphate + 1-(5-Phosphoribosyl)-ATP  (cytoplasm)
   Genes: 629741.3.1245_2.peg

2. phosphoribosyl-ATP pyrophosphatase, EC 3.6.1.31
   Water + 1-(5-Phosphoribosyl)-ATP => proton + Diphosphate + 1-(5-Phosphoribosyl)-AMP  (cytoplasm)
   Genes: 629741.3.1657_4.peg

3. phosphoribosyl-AMP cyclohydrolase, EC 3.5.4.19
   Water + 1-(5-Phosphoribosyl)-AMP => 1-(5-Phosphoribosyl)-5-[(5-phosphoribosylamino)methylideneamino]imidazole-4-carboxamide  (cytoplasm)
   Genes: 629741.3.1658_5.peg

4. 1-(5-phosphoribosyl)-5-[(5-phosphoribosylamino)methylideneamino)imidazole-4-carboxamide isomerase, EC 5.3.1.16
   1-(5-Phosphoribosyl)-5-[(5-phosphoribosylamino)methylideneamino]imidazole-4-carboxamide <=> 5-[(5-phospho-1-deoxyribulos-1-ylamino)methylideneamino]-1-(5-phosphoribosyl)imidazole-4-carboxamide  (cytoplasm)
   Genes: 629741.3.1140_6.peg

5. Imidazole-glycerol-3-phosphate synthase, EC 2.4.2.-
   L-glutamine + 5-[(5-phospho-1-deoxyribulos-1-ylamino)methylideneamino]-1-(5-phosphoribosyl)imidazole-4-carboxamide => 5-Amino-1-(5-Phospho-D-ribosyl)imidazole-4-carboxamide + D-erythro-1-(Imidazol-4-yl)glycerol 3-phosphate + L-glutamate + proton  (cytoplasm)
   Genes: 629741.3.peg.1141

6. imidazoleglycerol-phosphate dehydratase, EC 4.2.1.19
   D-erythro-1-(Imidazol-4-yl)glycerol 3-phosphate => Water + 3-(Imidazol-4-yl)-2-oxopropyl phosphate  (cytoplasm)
   Genes: 629741.3.1036_8.peg

7. Histidinol-phosphate aminotransferase (EC 2.6.1.9)
   2-Oxoglutarate + L-Histidinol phosphate <=> L-glutamate + 3-(Imidazol-4-yl)-2-oxopropyl phosphate  (cytoplasm)
   Genes: 629741.3.1034_9.peg

8. formimidoylglutamase, EC 3.5.3.8
   N-Formimidoyl-L-glutamate + Water + proton => Formamide + L-glutamate  (cytoplasm)
   Genes: g.2656.peg.3

9. histidinol-phosphatase, EC 3.1.3.15
   Water + L-Histidinol phosphate => L-Histidinol + hydrogenphosphate  (cytoplasm)
   Genes: 629741.3.2051.peg

10. histidinol dehydrogenase, EC 1.1.1.23
   Water + L-Histidinol + 2 Nicotinamide adenine dinucleotide => 3 proton + L-histidine + 2 Nicotinamide adenine dinucleotide - reduced  (cytoplasm)
   Genes: 629741.3.2362_15.peg

11. Histidine Decarboxylase, EC 4.1.1.22, 4.1.1.28
   proton + L-histidine => Carbon dioxide + Histamine  (cytoplasm)
   Genes: g.2656.peg.2937

12. L-histidinol:NAD+ oxidoreductase
   L-Histidinol + Nicotinamide adenine dinucleotide <=> proton + L-Histidinal + Nicotinamide adenine dinucleotide - reduced  (cytoplasm)
   Genes: g.2656.peg.1222 or g.2656.peg.1222

13. L-histidinal:NAD+ oxidoreductase
   Water + L-Histidinal + Nicotinamide adenine dinucleotide => 2 proton + L-histidine + Nicotinamide adenine dinucleotide - reduced  (cytoplasm)
   Genes: g.2656.peg.1222 or g.2656.peg.1222

14. Imidazole Acetaldeyde Dehydrogenase, EC 1.2.1.3
   Water + imidazole-4-acetaldehyde + Nicotinamide adenine dinucleotide => 2 proton + imidazol-4-ylacetate + Nicotinamide adenine dinucleotide - reduced  (cytoplasm)
   Genes: g.2656.peg.2035

Genes: 629741.3.1245_2.peg, g.2656.peg.3, g.2656.peg.2937, 629741.3.2362_15.peg, g.2656.peg.1222, 629741.3.2051.peg, 629741.3.1034_9.peg, 629741.3.peg.1141, 629741.3.1036_8.peg, g.2656.peg.2035, 629741.3.1658_5.peg, 629741.3.1657_4.peg, 629741.3.1140_6.peg